# Porphyrin metabolism - Pseudomonas tructae
KEGG pathway ptk00860
Organism: Pseudomonas tructae (Prokaryotes > Bacteria > other Gammaproteobacteria > Pseudomonas)
Genes are placed on KEGG's reference pathway by orthology. The organism may not use every step.
Class: Metabolism > Metabolism of cofactors and vitamins

[Cobalamin biosynthesis, cobyrinate a,c-diamide => cobalamin (module M00122, complete in this genome)]
1) Cob(II)yrinate a,c diamide => Adenosyl cobyrinate a,c diamide. 2 ATP + 2 Cob(II)yrinate a,c diamide + [Reduced NADPH---hemoprotein reductase] <=> 2 Triphosphate + 2 Adenosyl cobyrinate a,c diamide + [Oxidized NADPH---hemoprotein reductase] (R12184, EC 2.5.1.17). Catalysed by cob(I)alamin adenosyltransferase: EXN22_22585; cob(I)alamin adenosyltransferase: cobO (EXN22_20885).
2) Adenosyl cobyrinate a,c diamide => Adenosyl cobyrinate hexaamide. Adenosyl cobyrinate a,c diamide + 4 L-Glutamine + 4 ATP + 4 H2O <=> Adenosyl cobyrinate hexaamide + 4 L-Glutamate + 4 Orthophosphate + 4 ADP (R05225, EC 6.3.5.10). Catalysed by adenosylcobyric acid synthase: EXN22_20860.
3) Adenosyl cobyrinate hexaamide => Adenosyl cobinamide. ATP + Adenosyl cobyrinate hexaamide + (R)-1-Aminopropan-2-ol <=> ADP + Orthophosphate + Adenosyl cobinamide (R07302, EC 6.3.1.10). Catalysed by cobalamin biosynthesis protein CobC: EXN22_20865; adenosylcobinamide-phosphate synthase: EXN22_20870.
4) Adenosyl cobinamide => Adenosyl cobinamide phosphate. Adenosyl cobinamide + ATP <=> Adenosyl cobinamide phosphate + ADP (R05221, EC 2.7.1.156). Catalysed by adenosylcobinamide kinase / adenosylcobinamide-phosphate guanylyltransferase: cobU (EXN22_20855). Alternatively: Adenosyl cobinamide + GTP <=> Adenosyl cobinamide phosphate + GDP (R06558, EC 2.7.1.156). Catalysed by adenosylcobinamide kinase / adenosylcobinamide-phosphate guanylyltransferase: cobU.
- Alternative to steps 3-4: Adenosyl cobyrinate hexaamide => Adenosyl cobinamide phosphate. Adenosyl cobyrinate hexaamide + D-1-Aminopropan-2-ol O-phosphate + ATP <=> Adenosyl cobinamide phosphate + ADP + Orthophosphate (R06529, EC 6.3.1.10). Catalysed by cobalamin biosynthesis protein CobC: EXN22_20865; adenosylcobinamide-phosphate synthase: EXN22_20870.
5) Adenosyl cobinamide phosphate => Adenosine-GDP-cobinamide. Adenosyl cobinamide phosphate + GTP <=> Adenosine-GDP-cobinamide + Diphosphate (R05222, EC 2.7.7.62). Catalysed by adenosylcobinamide kinase / adenosylcobinamide-phosphate guanylyltransferase: cobU.
6) New starting compound: Dimethylbenzimidazole => N1-(5-Phospho-alpha-D-ribosyl)-5,6-dimethylbenzimidazole. Nicotinate D-ribonucleotide + Dimethylbenzimidazole <=> Nicotinate + N1-(5-Phospho-alpha-D-ribosyl)-5,6-dimethylbenzimidazole + H+ (R04148, EC 2.4.2.21). Catalysed by nicotinate-nucleotide--dimethylbenzimidazole phosphoribosyltransferase: cobT (EXN22_20850).
7) N1-(5-Phospho-alpha-D-ribosyl)-5,6-dimethylbenzimidazole => alpha-Ribazole. N1-(5-Phospho-alpha-D-ribosyl)-5,6-dimethylbenzimidazole + H2O <=> alpha-Ribazole + Orthophosphate (R04594, EC 3.1.3.73). Catalysed by alpha-ribazole phosphatase: EXN22_20845.
8) Adenosine-GDP-cobinamide + alpha-Ribazole => Cobamide coenzyme. Cobamide coenzyme + GMP <=> Adenosine-GDP-cobinamide + alpha-Ribazole (R05223, EC 2.7.8.26). Catalysed by adenosylcobinamide-GDP ribazoletransferase: EXN22_20840.

[Cobalamin biosynthesis, anaerobic, uroporphyrinogen III => sirohydrochlorin => cobyrinate a,c-diamide (module M00924, partly present)]
1) Uroporphyrinogen III => Precorrin 2. 2 S-Adenosyl-L-methionine + Uroporphyrinogen III <=> 2 S-Adenosyl-L-homocysteine + Precorrin 2 (R03194, EC 2.1.1.107). Catalysed by uroporphyrin-III C-methyltransferase / precorrin-2 dehydrogenase / sirohydrochlorin ferrochelatase: cobA (EXN22_11140); uroporphyrin-III C-methyltransferase: cobA (EXN22_12485), cobA (EXN22_19310).
2) Precorrin 2 => Sirohydrochlorin. Precorrin 2 + NAD+ <=> Sirohydrochlorin + NADH + H+ (R03947, EC 1.3.1.76). Catalysed by uroporphyrin-III C-methyltransferase / precorrin-2 dehydrogenase / sirohydrochlorin ferrochelatase: cobA.
3) Sirohydrochlorin => Cobalt-sirohydrochlorin. Reaction R05807. No gene is listed for this step.
4) Cobalt-sirohydrochlorin => Cobalt-factor III. Cobalt-sirohydrochlorin + S-Adenosyl-L-methionine <=> Cobalt-factor III + S-Adenosyl-L-homocysteine (R05808, EC 2.1.1.151). Catalysed by precorrin-2/cobalt-factor-2 C20-methyltransferase: EXN22_04405.
5) Cobalt-factor III => Cobalt-precorrin 4. S-Adenosyl-L-methionine + Cobalt-factor III + Reduced acceptor <=> S-Adenosyl-L-homocysteine + Cobalt-precorrin 4 + Acceptor (R11580, EC 2.1.1.272). Catalysed by cobalt-precorrin 5A hydrolase / cobalt-factor III methyltransferase / precorrin-3B C17-methyltransferase: cobJ (EXN22_04410).
6) Cobalt-precorrin 4 => Cobalt-precorrin 5A. Cobalt-precorrin 4 + S-Adenosyl-L-methionine <=> Cobalt-precorrin 5A + S-Adenosyl-L-homocysteine (R05810, EC 2.1.1.271). Catalysed by precorrin-4/cobalt-precorrin-4 C11-methyltransferase: cobM (EXN22_13645).
7) Cobalt-precorrin 5A => Cobalt-precorrin 5B. Cobalt-precorrin 5A + H2O <=> Cobalt-precorrin 5B + Acetaldehyde (R07772, EC 3.7.1.12). Catalysed by cobalt-precorrin 5A hydrolase: EXN22_13650; cobalt-precorrin 5A hydrolase / cobalt-factor III methyltransferase / precorrin-3B C17-methyltransferase: cobJ.
8) Cobalt-precorrin 5B => Cobalt-precorrin 6. Cobalt-precorrin 5B + S-Adenosyl-L-methionine <=> Cobalt-precorrin 6 + S-Adenosyl-L-homocysteine (R07773, EC 2.1.1.195). Catalysed by cobalt-precorrin-5B (C1)-methyltransferase: EXN22_04385.
9) Cobalt-precorrin 6 => Cobalt-dihydro-precorrin 6. Cobalt-precorrin 6 + NADH + H+ <=> Cobalt-dihydro-precorrin 6 + NAD+ (R05812, EC 1.3.1.106). Catalysed by precorrin-6A/cobalt-precorrin-6A reductase: EXN22_04380.
10) Cobalt-dihydro-precorrin 6 => Cobalt-precorrin 7. Cobalt-dihydro-precorrin 6 + S-Adenosyl-L-methionine <=> Cobalt-precorrin 7 + S-Adenosyl-L-homocysteine + CO2 (R07774, EC 2.1.1.196). Catalysed by precorrin-6B C5,15-methyltransferase / cobalt-precorrin-6B C5,C15-methyltransferase: cbiE (EXN22_04390).
11) Cobalt-precorrin 7 => Cobalt-precorrin 8. Cobalt-precorrin 7 + S-Adenosyl-L-methionine <=> Cobalt-precorrin 8 + S-Adenosyl-L-homocysteine (R07775, EC 2.1.1.289). Catalysed by precorrin-6B C5,15-methyltransferase / cobalt-precorrin-6B C5,C15-methyltransferase: cbiE.
12) Cobalt-precorrin 8 <=> Cobyrinate (R05814, EC 5.4.99.60). Catalysed by precorrin-8X/cobalt-precorrin-8 methylmutase: EXN22_04400.
13) Cobyrinate => Cob(II)yrinate a,c diamide. Cobyrinate + 2 L-Glutamine + 2 ATP + 2 H2O <=> Cob(II)yrinate a,c diamide + 2 L-Glutamate + 2 ADP + 2 Orthophosphate (R05815, EC 6.3.5.11). Catalysed by cobyrinic acid a,c-diamide synthase: EXN22_20880.

[Cobalamin biosynthesis, aerobic, uroporphyrinogen III => precorrin 2 => cobyrinate a,c-diamide (module M00925, partly present)]
1) Uroporphyrinogen III => Precorrin 2. Reaction R03194 (cobA), as in step 1 of module M00924.
2) Precorrin 2 => Precorrin 3A. S-Adenosyl-L-methionine + Precorrin 2 <=> S-Adenosyl-L-homocysteine + Precorrin 3A + H+ (R03948, EC 2.1.1.130). Catalysed by precorrin-2/cobalt-factor-2 C20-methyltransferase: EXN22_04405.
3) Precorrin 3A => Precorrin 3B. Precorrin 3A + Oxygen + NADH + H+ <=> Precorrin 3B + NAD+ + H2O (R05217, EC 1.14.13.83). Catalysed by precorrin-3B synthase: cobG (EXN22_04395).
4) Precorrin 3B => Precorrin 4. S-Adenosyl-L-methionine + Precorrin 3B <=> S-Adenosyl-L-homocysteine + Precorrin 4 (R05180, EC 2.1.1.131). Catalysed by cobalt-precorrin 5A hydrolase / cobalt-factor III methyltransferase / precorrin-3B C17-methyltransferase: cobJ.
5) Precorrin 4 => Precorrin 5. S-Adenosyl-L-methionine + Precorrin 4 <=> S-Adenosyl-L-homocysteine + Precorrin 5 (R05181, EC 2.1.1.133). Catalysed by precorrin-4/cobalt-precorrin-4 C11-methyltransferase: cobM.
6) Precorrin 5 => Precorrin 6X. Precorrin 6X + Acetate + S-Adenosyl-L-homocysteine <=> Precorrin 5 + S-Adenosyl-L-methionine + H2O (R05219, EC 2.1.1.152). Catalysed by precorrin-6A synthase: cobF (EXN22_12760).
7) Precorrin 6X => Precorrin 6Y. Precorrin 6Y + NADP+ <=> Precorrin 6X + NADPH + H+ (R05150, EC 1.3.1.54). Catalysed by precorrin-6A/cobalt-precorrin-6A reductase: EXN22_04380.
8) Precorrin 6Y => Precorrin 8X. 2 S-Adenosyl-L-methionine + Precorrin 6Y <=> 2 S-Adenosyl-L-homocysteine + Precorrin 8X + CO2 (R05149, EC 2.1.1.132). Catalysed by precorrin-6B C5,15-methyltransferase / cobalt-precorrin-6B C5,C15-methyltransferase: cbiE.
9) Precorrin 8X <=> Hydrogenobyrinate (R05177, EC 5.4.99.61). Catalysed by precorrin-8X/cobalt-precorrin-8 methylmutase: EXN22_04400.
10) Hydrogenobyrinate => Hydrogenobyrinate a,c diamide. Hydrogenobyrinate + 2 L-Glutamine + 2 ATP + 2 H2O <=> Hydrogenobyrinate a,c diamide + 2 Orthophosphate + 2 L-Glutamate + 2 ADP (R05224, EC 6.3.5.9). Catalysed by cobyrinic acid a,c-diamide synthase: EXN22_20880.
11) Hydrogenobyrinate a,c diamide => Cob(II)yrinate a,c diamide. Hydrogenobyrinate a,c diamide + Cobalt ion + ATP + H2O <=> Cob(II)yrinate a,c diamide + Orthophosphate + ADP + H+ (R05227, EC 6.6.1.2). Catalysed by cobaltochelatase CobN: cobN (EXN22_13670).

[Heme biosynthesis, plants and bacteria, glutamate => heme (module M00121, partly present)]
1) L-Glutamate => L-Glutamyl-tRNA(Glu). tRNA(Glu) + L-Glutamate + ATP <=> L-Glutamyl-tRNA(Glu) + Diphosphate + AMP (R05578, EC 6.1.1.17). Catalysed by glutamyl-tRNA synthetase: EXN22_19695.
2) L-Glutamyl-tRNA(Glu) => (S)-4-Amino-5-oxopentanoate. L-Glutamyl-tRNA(Glu) + NADPH + H+ <=> (S)-4-Amino-5-oxopentanoate + tRNA(Glu) + NADP+ (R04109, EC 1.2.1.70). Catalysed by glutamyl-tRNA reductase: EXN22_05370.
3) (S)-4-Amino-5-oxopentanoate => 5-Aminolevulinate. 5-Aminolevulinate <=> (S)-4-Amino-5-oxopentanoate (R02272, EC 5.4.3.8). Catalysed by glutamate-1-semialdehyde 2,1-aminomutase: hemL (EXN22_24165).
4) 5-Aminolevulinate => Porphobilinogen. 2 5-Aminolevulinate <=> Porphobilinogen + 2 H2O (R00036, EC 4.2.1.24). Catalysed by porphobilinogen synthase: hemB (EXN22_00505).
5) Porphobilinogen => Hydroxymethylbilane. 4 Porphobilinogen + H2O <=> Hydroxymethylbilane + 4 Ammonia (R00084, EC 2.5.1.61). Catalysed by hydroxymethylbilane synthase: hemC (EXN22_00610).
6) Hydroxymethylbilane => Uroporphyrinogen III. Reaction R03165. No gene is listed for this step.
7) Uroporphyrinogen III => Coproporphyrinogen III. Uroporphyrinogen III <=> Coproporphyrinogen III + 4 CO2 (R03197, EC 4.1.1.37). Catalysed by uroporphyrinogen decarboxylase: EXN22_02990, EXN22_13310.
8) Coproporphyrinogen III => Protoporphyrinogen IX. Coproporphyrinogen III + Oxygen <=> Protoporphyrinogen IX + 2 CO2 + 2 H2O (R03220, EC 1.3.3.3). Catalysed by coproporphyrinogen III oxidase: EXN22_01710. Alternatively: Coproporphyrinogen III + 2 S-Adenosyl-L-methionine <=> Protoporphyrinogen IX + 2 CO2 + 2 L-Methionine + 2 5'-Deoxyadenosine (R06895, EC 1.3.98.3). Catalysed by oxygen-independent coproporphyrinogen III oxidase: hemN (EXN22_09715), EXN22_12475, hemN (EXN22_12480).
9) Protoporphyrinogen IX => Protoporphyrin. Protoporphyrinogen IX + 3 Acceptor <=> Protoporphyrin + 3 Reduced acceptor (R12605, EC 1.3.99.-). Catalysed by protoporphyrinogen IX oxidase: hemJ (EXN22_25020).
10) Protoporphyrin => Heme. Protoporphyrin + Fe2+ <=> Heme + 2 H+ (R00310, EC 4.98.1.1). Catalysed by protoporphyrin/coproporphyrin ferrochelatase: EXN22_05430.

[Further reactions]
- Coproporphyrin III => Fe-coproporphyrin III. Fe-coproporphyrin III + 2 H+ <=> Coproporphyrin III + Fe2+ (R11329, EC 4.99.1.9). Catalysed by protoporphyrin/coproporphyrin ferrochelatase: EXN22_05430.
- Sirohydrochlorin => Siroheme. Siroheme + 2 H+ <=> Fe2+ + Sirohydrochlorin (R02864, EC 4.99.1.4). Catalysed by uroporphyrin-III C-methyltransferase / precorrin-2 dehydrogenase / sirohydrochlorin ferrochelatase: cobA.
- Siroheme => 12,18-Didecarboxysiroheme. Siroheme <=> 12,18-Didecarboxysiroheme + 2 CO2 (R12000, EC 4.1.1.111). Catalysed by siroheme decarboxylase: EXN22_12495, EXN22_12500, EXN22_12505, EXN22_12510.
- Cob(I)yrinate a,c diamide => Adenosyl cobyrinate a,c diamide. Cob(I)yrinate a,c diamide + ATP <=> Adenosyl cobyrinate a,c diamide + Triphosphate (R05220, EC 2.5.1.17). Catalysed by cob(I)alamin adenosyltransferase: EXN22_22585; cob(I)alamin adenosyltransferase: cobO.
- Uroporphyrinogen I => Coproporphyrinogen I. Uroporphyrinogen I <=> Coproporphyrinogen I + 4 CO2 (R04972, EC 4.1.1.37). Catalysed by uroporphyrinogen decarboxylase: EXN22_02990, EXN22_13310.
- Protoporphyrin => Magnesium protoporphyrin. ATP + Protoporphyrin + Magnesium cation + H2O <=> ADP + Orthophosphate + Magnesium protoporphyrin + 2 H+ (R03877, EC 6.6.1.1). Catalysed by magnesium chelatase subunit I: EXN22_13675.
- Fe2+ => Fe3+. Oxygen + 4 Fe2+ + 4 H+ <=> 4 Fe3+ + 2 H2O (R00078, EC 1.16.3.1). Catalysed by bacterioferritin: bfr (EXN22_24710), EXN22_04235, bfr (EXN22_21570).
- Heme => Heme O. Heme + H2O + trans,trans-Farnesyl diphosphate <=> Heme O + Diphosphate (R07411, EC 2.5.1.141). Catalysed by heme o synthase: EXN22_01870, EXN22_05840.
- Heme O => Heme A. Heme O + H2O + 2 Acceptor <=> Heme A + 2 Reduced acceptor (R07412, EC 1.17.99.9). Catalysed by heme a synthase: EXN22_01865.
- Heme => Biliverdin-IX-delta + Fe2+. Heme + 3 Reduced acceptor + 3 Oxygen <=> Biliverdin-IX-delta + CO + Fe2+ + 3 Acceptor + 3 H2O (R11816, EC 1.14.99.58). Catalysed by heme oxygenase (biliverdin-IX-beta and delta-forming): EXN22_06670; heme oxygenase (biliverdin-IX-beta and delta-forming): EXN22_22535.
- Heme => Biliverdin-IX-beta + Fe2+. Heme + 3 Reduced acceptor + 3 Oxygen <=> Biliverdin-IX-beta + CO + Fe2+ + 3 Acceptor + 3 H2O (R11817, EC 1.14.99.58). Catalysed by heme oxygenase (biliverdin-IX-beta and delta-forming): EXN22_06670; heme oxygenase (biliverdin-IX-beta and delta-forming): EXN22_22535.
- Cob(I)alamin => Cobamide coenzyme. ATP + Cob(I)alamin <=> Triphosphate + Cobamide coenzyme (R01492, EC 2.5.1.17). Catalysed by cob(I)alamin adenosyltransferase: EXN22_22585; cob(I)alamin adenosyltransferase: cobO.
- Cobinamide => Adenosyl cobinamide. ATP + Cobinamide <=> Triphosphate + Adenosyl cobinamide (R07268, EC 2.5.1.17). Catalysed by cob(I)alamin adenosyltransferase: EXN22_22585; cob(I)alamin adenosyltransferase: cobO.

[Modules complete in this genome]
- Cobalamin biosynthesis, cobyrinate a,c-diamide => cobalamin (M00122)
